Organism: Massilia glaciei. Proteins placed by automatic annotation (unreviewed entries).

Sub-pathway: N-formimidoyl-L-glutamate from L-histidine
Step 1 of 3: histidine ammonia-lyase (EC 4.3.1.3). Genes: hutH (C7C56_018145, A0A2U2HHG1)
  L-histidine = trans-urocanate + NH4(+) [RHEA:21232]
Step 2 of 3: urocanate hydratase (EC 4.2.1.49). Genes: hutU (C7C56_018150, A0A2U2HHG0)
  4-imidazolone-5-propanoate = trans-urocanate + H2O [RHEA:13101]
Step 3 of 3: imidazolonepropionase (EC 3.5.2.7). Genes: hutI (C7C56_018125, A0A2U2HHF9)
  4-imidazolone-5-propanoate + H2O = N-formimidoyl-L-glutamate [RHEA:23660]

Pathway: L-histidine degradation into L-glutamate (amino-acid degradation) in Massilia glaciei.
